Prephenate biosynthesis in Lysobacter dokdonensis DS-58

Class: Metabolic intermediate biosynthesis. Proteins placed by automatic annotation (unreviewed entries).

Sub-pathway: prephenate from chorismate
Step 1 of 1: chorismate mutase (EC 5.4.99.5); prephenate dehydratase (EC 4.2.1.51). Genes: LF41_3059 (A0A0A2WL06)
  chorismate = prephenate [RHEA:13897]
  prephenate + H(+) = 3-phenylpyruvate + CO2 + H2O [RHEA:21648]
